Organism: Oryza sativa Japonica Group

Receptors in cell-cell communication lists:
1. Q69KL7: listed by PlantPhoneDB; from orthologs

Ligand: Q5Z932